Organism: Sequoiadendron giganteum
Source: MapMan bin assignment (PLAZA 5.0)

Genes assigned to this bin (2):
- SEGI_15250
- SEGI_38426

MapMan bin: Phytohormone action > ethylene > perception and signal transduction > signal modulator (ARGOS)
Identifier: 11.5.2.4
Parent bin: Phytohormone action > ethylene > perception and signal transduction
